GMP biosynthesis in Vicingus serpentipes

Class: Purine metabolism. Proteins placed by automatic annotation (unreviewed entries).

Sub-pathway: GMP from XMP (L-Gln route)
Step 1 of 1: GMP synthase (glutamine-hydrolyzing) (EC 6.3.5.2). Genes: guaA (FRY74_07450, A0A5C6RSL0)
  XMP + L-glutamine + ATP + H2O = GMP + L-glutamate + AMP + diphosphate + 2 H(+) [RHEA:11680]
